Lipid IV(A) biosynthesis in Aquaticitalea lipolytica

Class: Glycolipid biosynthesis. Proteins placed by automatic annotation (unreviewed entries).

Sub-pathway: lipid IV(A) from (3R)-3-hydroxytetradecanoyl-[acyl-carrier-protein] and UDP-N-acetyl-alpha-D-glucosamine
Step 2 of 6: UDP-3-O-acyl-N-acetylglucosamine deacetylase (EC 3.5.1.108); 3-hydroxyacyl-[acyl-carrier-protein] dehydratase (EC 4.2.1.59). Genes: fabZ (GCM10011531_15380, A0A8J2TRY9)
  a UDP-3-O-[(3R)-3-hydroxyacyl]-N-acetyl-alpha-D-glucosamine + H2O = a UDP-3-O-[(3R)-3-hydroxyacyl]-alpha-D-glucosamine + acetate [RHEA:67816]
  a (3R)-hydroxyacyl-[ACP] = a (2E)-enoyl-[ACP] + H2O [RHEA:13097]
Step 6 of 6: tetraacyldisaccharide 4'-kinase (EC 2.7.1.130). Genes: lpxK (GCM10011531_07830, A0A8J2X9B9)
  a lipid A disaccharide + ATP = a lipid IVA + ADP + H(+) [RHEA:67840]
